One subsystem of AGORA2 Clostridium clariflavum DSM 19732, a genome-scale metabolic model of Clostridium clariflavum DSM 19732, version 2.01: 3 reactions and 2 genes.

reaction | equation | compartment | EC | gene rule | PMID
biotin-[acetyl-CoA-carboxylase] ligase, irreversible | Biotinyl-5-AMP + Diphosphate -> ATP + Biotin + H+ | cytosol | 6.2.1.11, 6.3.4.9, 6.3.4.10, 6.3.4.11, 6.3.4.15 | g.27460.CDS.4168 | -
biotin-carboxyl-carrier-protein:carbon-dioxide ligase (ADP-forming) | Holocarboxylase (biotin covalent bound to Lys residue of apoC) + ATP + Bicarbonate -> ADP + Carboxybiotin-carboxyl-carrier protein + H+ + phosphate | cytosol | - | unknown gene and g.27460.CDS.4168 and g.27460.CDS.4168 and unknown gene | -
Biotin synthase | S-Adenosyl-L-methionine + Dethiobiotin + Sulfur -> Biotin + 5-Deoxyadenosine + H+ + L-methionine | cytosol | 2.8.1.6 | 720554.3.785.peg | -

Genes: g.27460.CDS.4168, 720554.3.785.peg

Subsystem: Biotin metabolism